One subsystem of Aliivibrio_sp__A31_bc75__testmultiplegenomes_RAST_fbamodel_SEED_model (TheMEMOLab/SalmonMicrobialGenomeAtlas_SMGA), a genome-scale metabolic model of Aliivibrio sp.: 19 reactions and 7 genes.
The model file names no subsystems; reactions are grouped by the subsystem or pathway that their identifiers have in BiGG, VMH, KEGG or MetaCyc, so a group may be only a fragment of its pathway.

reaction | equation | compartment | EC | gene rule | PMID
(S)-3-Hydroxytetradecanoyl-CoA:NAD+ oxidoreductase | NAD + (S)-3-Hydroxytetradecanoyl-CoA <=> NADH + H+ + 3-Oxotetradecanoyl-CoA | cytosol_0 | 1.1.1.211, 1.1.1.35 | Aliivibrio_sp._A31_bc75__testmultiplegenomes.RAST.CDS.3021 | -
Lauroyl-CoA:acetyl-CoA C-acyltransferase | Acetyl-CoA + Lauroyl-CoA <=> CoA + 3-Oxotetradecanoyl-CoA | cytosol_0 | 2.3.1.16 | (Aliivibrio_sp._A31_bc75__testmultiplegenomes.RAST.CDS.2648 or Aliivibrio_sp._A31_bc75__testmultiplegenomes.RAST.CDS.1857) or (Aliivibrio_sp._A31_bc75__testmultiplegenomes.RAST.CDS.2648 or Aliivibrio_sp._A31_bc75__testmultiplegenomes.RAST.CDS.1857) | -
(S)-3-Hydroxyhexadecanoyl-CoA hydro-lyase | (S)-3-Hydroxyhexadecanoyl-CoA <=> H2O + (2E)-Hexadecenoyl-CoA | cytosol_0 | 4.2.1.17, 4.2.1.74 | Aliivibrio_sp._A31_bc75__testmultiplegenomes.RAST.CDS.1856 or Aliivibrio_sp._A31_bc75__testmultiplegenomes.RAST.CDS.34 or Aliivibrio_sp._A31_bc75__testmultiplegenomes.RAST.CDS.2649 | -
(S)-Hydroxyhexanoyl-CoA:NAD+ oxidoreductase | NAD + (S)-Hydroxyhexanoyl-CoA <=> NADH + H+ + 3-Oxohexanoyl-CoA | cytosol_0 | 1.1.1.211, 1.1.1.35 | (Aliivibrio_sp._A31_bc75__testmultiplegenomes.RAST.CDS.2649 or Aliivibrio_sp._A31_bc75__testmultiplegenomes.RAST.CDS.1856) or Aliivibrio_sp._A31_bc75__testmultiplegenomes.RAST.CDS.3021 | -
butanoyl CoA acetyl CoA C butanoyltransferase | Acetyl-CoA + Butyryl-CoA <=> CoA + 3-Oxohexanoyl-CoA | cytosol_0 | 2.3.1.16, 2.3.1.9 | Aliivibrio_sp._A31_bc75__testmultiplegenomes.RAST.CDS.1857 or Aliivibrio_sp._A31_bc75__testmultiplegenomes.RAST.CDS.2648 | -
(S)-Hydroxyhexanoyl-CoA hydro-lyase | (S)-Hydroxyhexanoyl-CoA <=> H2O + (2E)-Hexenoyl-CoA | cytosol_0 | 4.2.1.-, 4.2.1.17, 4.2.1.74 | Aliivibrio_sp._A31_bc75__testmultiplegenomes.RAST.CDS.2649 or Aliivibrio_sp._A31_bc75__testmultiplegenomes.RAST.CDS.1856 or Aliivibrio_sp._A31_bc75__testmultiplegenomes.RAST.CDS.34 | -
(S)-3-Hydroxyhexadecanoyl-CoA:NAD+ oxidoreductase | NAD + (S)-3-Hydroxyhexadecanoyl-CoA <=> NADH + H+ + 3-Oxopalmitoyl-CoA | cytosol_0 | 1.1.1.211, 1.1.1.35 | Aliivibrio_sp._A31_bc75__testmultiplegenomes.RAST.CDS.3021 | -
myristoyl-CoA:acetylCoA C-myristoyltransferase | Acetyl-CoA + Myristoyl-CoA <=> CoA + 3-Oxopalmitoyl-CoA | cytosol_0 | 2.3.1.155, 2.3.1.16 | Aliivibrio_sp._A31_bc75__testmultiplegenomes.RAST.CDS.1857 or Aliivibrio_sp._A31_bc75__testmultiplegenomes.RAST.CDS.2648 | -
Hexanoyl-CoA:acetyl-CoA C-acyltransferase | Acetyl-CoA + Hexanoyl-CoA <=> CoA + 3-Oxooctanoyl-CoA | cytosol_0 | 2.3.1.16 | Aliivibrio_sp._A31_bc75__testmultiplegenomes.RAST.CDS.1857 or Aliivibrio_sp._A31_bc75__testmultiplegenomes.RAST.CDS.2648 | -
(S)-Hydroxyoctanoyl-CoA:NAD+ oxidoreductase | NAD + (S)-Hydroxyoctanoyl-CoA <=> NADH + H+ + 3-Oxooctanoyl-CoA | cytosol_0 | 1.1.1.211, 1.1.1.35 | Aliivibrio_sp._A31_bc75__testmultiplegenomes.RAST.CDS.3021 | -
(S)-Hydroxydecanoyl-CoA hydro-lyase | (S)-Hydroxydecanoyl-CoA <=> H2O + (2E)-Decenoyl-CoA | cytosol_0 | 4.2.1.17, 4.2.1.74 | Aliivibrio_sp._A31_bc75__testmultiplegenomes.RAST.CDS.1856 or Aliivibrio_sp._A31_bc75__testmultiplegenomes.RAST.CDS.34 or Aliivibrio_sp._A31_bc75__testmultiplegenomes.RAST.CDS.2649 | -
(S)-3-Hydroxydodecanoyl-CoA hydro-lyase | (S)-3-Hydroxydodecanoyl-CoA <=> H2O + (2E)-Dodecenoyl-CoA | cytosol_0 | 4.2.1.17, 4.2.1.74 | Aliivibrio_sp._A31_bc75__testmultiplegenomes.RAST.CDS.2649 or Aliivibrio_sp._A31_bc75__testmultiplegenomes.RAST.CDS.1856 or Aliivibrio_sp._A31_bc75__testmultiplegenomes.RAST.CDS.34 | -
(S)-Hydroxydecanoyl-CoA:NAD+ oxidoreductase | NAD + (S)-Hydroxydecanoyl-CoA <=> NADH + H+ + 3-Oxodecanoyl-CoA | cytosol_0 | 1.1.1.211, 1.1.1.35 | Aliivibrio_sp._A31_bc75__testmultiplegenomes.RAST.CDS.3021 | -
Octanoyl-CoA:acetyl-CoA C-acyltransferase | Acetyl-CoA + Octanoyl-CoA <=> CoA + 3-Oxodecanoyl-CoA | cytosol_0 | 2.3.1.16 | (Aliivibrio_sp._A31_bc75__testmultiplegenomes.RAST.CDS.2648 or Aliivibrio_sp._A31_bc75__testmultiplegenomes.RAST.CDS.1857) or (Aliivibrio_sp._A31_bc75__testmultiplegenomes.RAST.CDS.1857 or Aliivibrio_sp._A31_bc75__testmultiplegenomes.RAST.CDS.2648) | -
(S)-Hydroxyoctanoyl-CoA hydro-lyase | (S)-Hydroxyoctanoyl-CoA <=> H2O + (2E)-Octenoyl-CoA | cytosol_0 | 4.2.1.17, 4.2.1.74 | Aliivibrio_sp._A31_bc75__testmultiplegenomes.RAST.CDS.2649 or Aliivibrio_sp._A31_bc75__testmultiplegenomes.RAST.CDS.34 or Aliivibrio_sp._A31_bc75__testmultiplegenomes.RAST.CDS.1856 | -
Decanoyl-CoA:acetyl-CoA C-acyltransferase | Acetyl-CoA + Decanoyl-CoA <=> CoA + 3-Oxododecanoyl-CoA | cytosol_0 | 2.3.1.16 | (Aliivibrio_sp._A31_bc75__testmultiplegenomes.RAST.CDS.1857 or Aliivibrio_sp._A31_bc75__testmultiplegenomes.RAST.CDS.2648) or (Aliivibrio_sp._A31_bc75__testmultiplegenomes.RAST.CDS.2648 or Aliivibrio_sp._A31_bc75__testmultiplegenomes.RAST.CDS.1857) | -
(S)-3-Hydroxydodecanoyl-CoA:NAD+ oxidoreductase | NAD + (S)-3-Hydroxydodecanoyl-CoA <=> NADH + H+ + 3-Oxododecanoyl-CoA | cytosol_0 | 1.1.1.211, 1.1.1.35 | Aliivibrio_sp._A31_bc75__testmultiplegenomes.RAST.CDS.3021 | -
Palmitoyl-CoA hydrolase | H2O + Palmitoyl-CoA => CoA + H+ + Palmitate | cytosol_0 | 3.1.2.2, 3.1.2.22 | Aliivibrio_sp._A31_bc75__testmultiplegenomes.RAST.CDS.184 | -
(S)-3-Hydroxytetradecanoyl-CoA hydro-lyase | (S)-3-Hydroxytetradecanoyl-CoA <=> H2O + (2E)-Tetradecenoyl-CoA | cytosol_0 | 4.2.1.17, 4.2.1.74 | Aliivibrio_sp._A31_bc75__testmultiplegenomes.RAST.CDS.2649 or Aliivibrio_sp._A31_bc75__testmultiplegenomes.RAST.CDS.1856 or Aliivibrio_sp._A31_bc75__testmultiplegenomes.RAST.CDS.34 | -

Genes: Aliivibrio_sp._A31_bc75__testmultiplegenomes.RAST.CDS.3021, Aliivibrio_sp._A31_bc75__testmultiplegenomes.RAST.CDS.1856, Aliivibrio_sp._A31_bc75__testmultiplegenomes.RAST.CDS.34, Aliivibrio_sp._A31_bc75__testmultiplegenomes.RAST.CDS.2649, Aliivibrio_sp._A31_bc75__testmultiplegenomes.RAST.CDS.1857, Aliivibrio_sp._A31_bc75__testmultiplegenomes.RAST.CDS.2648, Aliivibrio_sp._A31_bc75__testmultiplegenomes.RAST.CDS.184

Subsystem: Fatty acid elongation